Pathway: Mismatch repair - Spiractinospora alimapuensis
KEGG pathway saiu03430
Organism: Spiractinospora alimapuensis (Prokaryotes > Bacteria > Actinomycetota > Spiractinospora)
Derived from the reference map by orthology, which does not show that the pathway is active here.
Class: Genetic Information Processing > Replication and repair

## Genes
J4H86_10115: ATP-dependent DNA helicase UvrD2 [K03657; EC 5.6.2.4]
J4H86_10145: ATP-dependent helicase [K03657; EC 5.6.2.4]
J4H86_20065: UvrD-helicase domain-containing protein [K03657; EC 5.6.2.4]
J4H86_22125: exodeoxyribonuclease VII large subunit [K03601; EC 3.1.11.6]
J4H86_22120: exodeoxyribonuclease VII small subunit [K03602; EC 3.1.11.6]
J4H86_16585: single-stranded DNA-binding protein [K03111]
J4H86_21250: single-stranded DNA-binding protein [K03111]
J4H86_25915: single-stranded DNA-binding protein [K03111]
dnaE (J4H86_04780): DNA polymerase III subunit alpha [K02337; EC 2.7.7.7]
dnaN (J4H86_16090): DNA polymerase III subunit beta [K02338; EC 2.7.7.7]
dnaN (J4H86_16460): DNA polymerase III subunit beta [K02338; EC 2.7.7.7]
J4H86_16625: DNA polymerase III subunit gamma and tau [K02343; EC 2.7.7.7]
holA (J4H86_07760): DNA polymerase III subunit delta [K02340; EC 2.7.7.7]
J4H86_19075: DNA polymerase III subunit delta' [K02341; EC 2.7.7.7]
J4H86_05485: DEDD exonuclease domain-containing protein [K02342; EC 2.7.7.7]
J4H86_10825: 3'-5' exonuclease [K02342; EC 2.7.7.7]
J4H86_19090: 3'-5' exonuclease [K02342; EC 2.7.7.7]
ligA (J4H86_23010): NAD-dependent DNA ligase LigA [K01972; EC 6.5.1.2]
